Ligand: edil3
Organism: Xenopus tropicalis

Receptors in cell-cell communication lists:
1. itgal: listed by ConnectomeDB2025; inferred from the human pair; PMID 19008446
2. itgav: listed by ConnectomeDB2025; inferred from the human pair; PMID 10196194, 28846069
3. itgb2: listed by ConnectomeDB2025; inferred from the human pair; PMID 22447028
4. itgb3: listed by ConnectomeDB2025; inferred from the human pair; PMID 10196194, 28846069